Pyridoxal phosphate biosynthesis in Paenimyroides aestuarii SCSIO 72103

Genome GCF_024628805.1 (Bacteroidota); 4 of 8 orthologous groups present.

- dxs, Deoxyxylulose-5-phosphate synthase (COG1154; EC 2.2.1.7): NPX36_RS01970 (WP_257499765.1, 588 aa)
- pdxA, 4-hydroxy-L-threonine phosphate dehydrogenase PdxA (COG1995; EC 1.1.1.262): NPX36_RS06755 (WP_257500646.1, 347 aa)
- pdxJ, Pyridoxine 5'-phosphate synthase PdxJ (COG0854; EC 2.6.99.2): NPX36_RS08235 (WP_257498257.1, 237 aa)
- pdxH, Pyridoxine/pyridoxamine 5'-phosphate oxidase (COG0259; EC 1.4.3.5): NPX36_RS13130 (WP_257499178.1, 214 aa)
Not found in this genome: PdxB (COG1052), pdxK (COG2240), SNZ1 (COG0214), SNZ2 (COG0311)
